Biosynthesis of unsaturated fatty acids - Janthinobacterium sp. HH102
KEGG pathway jah01040
Organism: Janthinobacterium sp. HH102 (Prokaryotes > Bacteria > Betaproteobacteria > Janthinobacterium)
Derived from the reference map by orthology, which does not show that the pathway is active here.
Class: Metabolism > Lipid metabolism

Reactions:
- Palmitoyl-CoA => Hexadecanoic acid. Palmitoyl-CoA + H2O <=> CoA + Hexadecanoic acid (R01274, EC 3.1.2.2, 3.1.2.-). Catalysed by acyl-CoA thioesterase I: tesA (JAB4_030300); acyl-CoA thioesterase: JAB4_056110.
- Stearoyl-CoA => Oleoyl-CoA. Stearoyl-CoA + 2 Ferrocytochrome b5 + Oxygen + 2 H+ <=> Oleoyl-CoA + 2 Ferricytochrome b5 + 2 H2O (R02222, EC 1.14.19.1). Catalysed by stearoyl-CoA desaturase (Delta-9 desaturase): JAB4_024990, JAB4_047770.
- Palmitoyl-CoA => Palmitoleoyl-CoA. Palmitoyl-CoA + 2 Ferrocytochrome b5 + Oxygen + 2 H+ <=> Palmitoleoyl-CoA + 2 Ferricytochrome b5 + 2 H2O (R12173, EC 1.14.19.1). Catalysed by stearoyl-CoA desaturase (Delta-9 desaturase): JAB4_024990, JAB4_047770.
